Phototransduction - fly - Hyla sarda (Sardinian treefrog)
KEGG pathway hsq04745
Organism: Hyla sarda (Sardinian treefrog) (Eukaryotes > Animals > Amphibians > Anura)
The steps and any description are KEGG's general ones. This genome's genes are matched to them by orthology.
Only part of this genome's gene assignments is listed here.
Class: Organismal Systems > Sensory system

Interactions and regulation (reference wiring, genes placed by orthology):
* CALM1/CALM2 binds MYO3A/MYO3B.
* MYO3A/MYO3B binds ACTB/ACTG1/130355418 [ACTB_G1].
* 130275528 [GNAQ] activates PLCB3/PLCB1/PLCB4.
* PLCB3/PLCB1/PLCB4 activates Diacylglycerol and D-myo-Inositol 1,4,5-trisphosphate.
* D-myo-Inositol 1,4,5-trisphosphate activates ITPR1.
* Arachidonate activates TRPC4.
* Calcium cation binds CALM1/CALM2.
* Calcium cation acts indirectly on TRPC4.

Genes:
* GRK3 (130281656): beta-adrenergic-receptor kinase [K00910; EC 2.7.11.15]
* CALM1 (130295428): calmodulin [K02183]
* CALM2 (130362926): calmodulin [K02183]
* CAMK2A (130267349): calcium/calmodulin-dependent protein kinase (CaM kinase) II [K04515; EC 2.7.11.17]
* CAMK2G (130282387): calcium/calmodulin-dependent protein kinase (CaM kinase) II [K04515; EC 2.7.11.17]
* CAMK2D (130361809): calcium/calmodulin-dependent protein kinase (CaM kinase) II [K04515; EC 2.7.11.17]
* CAMK2B (130368050): calcium/calmodulin-dependent protein kinase (CaM kinase) II [K04515; EC 2.7.11.17]
* 130275528: guanine nucleotide-binding protein G(q) subunit alpha [K04634]
* ITPR1 (130276113): inositol 1,4,5-triphosphate receptor type 1 [K04958]
* TRPC4 (130358558): transient receptor potential cation channel subfamily C member 4 [K04967]
* ACTB (130285159): actin beta/gamma 1 [K05692]
* ACTG1 (130297342): actin beta/gamma 1 [K05692]
* 130355418: actin beta/gamma 1 [K05692]
* PLCB3 (130277013): phosphatidylinositol phospholipase C, beta [K05858; EC 3.1.4.11]
* PLCB1 (130362797): phosphatidylinositol phospholipase C, beta [K05858; EC 3.1.4.11]
* PLCB4 (130362801): phosphatidylinositol phospholipase C, beta [K05858; EC 3.1.4.11]
* MYO3A (130273091): myosin III [K08834; EC 2.7.11.1]
* MYO3B (130285044): myosin III [K08834; EC 2.7.11.1]
